Carbohydrate-active enzymes of one genome, by CAZy family (locus or protein name [GenBank protein]).
Glycoside Hydrolases (GH) in 55 proteins; GlycosylTransferases (GT) in 53 proteins; Carbohydrate Esterases (CE) in 3 proteins; Auxiliary Activitys (AA) in 1 proteins; Carbohydrate-Binding Modules (CBM) in 11 proteins

GH1
  ACMGG1_20330 [XOA79799.1]
  ACMGG1_11400 [XOA82737.1]
  ACMGG1_21655 [XOA80049.1]
  ACMGG1_12225 [XOA82895.1]
  ACMGG1_23630 [XOA80400.1]
  ACMGG1_02585 [XOA81107.1]
GH2
  ACMGG1_14240 (EbgA) [XOA78660.1]
  ACMGG1_07495 [XOA82008.1]
GH3
  ACMGG1_14780 (NagZ) [XOA78763.1]
  ACMGG1_17470 (BglX) [XOA83050.1]
GH4
  ACMGG1_14060 [XOA78625.1]
  ACMGG1_07935 [XOA82085.1]
  ACMGG1_11250 [XOA82709.1]
  ACMGG1_08325 [XOA82152.1]
  ACMGG1_00770 [XOA80768.1]
  ACMGG1_15160 [XOA78836.1]
GH8
  ACMGG1_23500 (BcsZ) [XOA80376.1]
GH13
  ACMGG1_21890 (TreC) [XOA80091.1]
  ACMGG1_17385 (AmyA) [XOA79257.1]
  ACMGG1_11260 [XOA82711.1]
  ACMGG1_23950 [XOA80460.1]
GH18
  ACMGG1_10125 [XOA82497.1]
  ACMGG1_23565 [XOA80389.1]
GH18+CBM12
  ACMGG1_18280 [XOA79424.1]
GH18+CBM5
  ACMGG1_05655 [XOA81671.1]
GH20
  ACMGG1_21845 [XOA80083.1]
  ACMGG1_18235 [XOA79415.1]
GH23
  ACMGG1_21155 (SltY) [XOA79953.1]
  ACMGG1_13230 [XOA78467.1]
  ACMGG1_04785 (MltF) [XOA82947.1]
  ACMGG1_02525 [XOA81095.1]
  ACMGG1_02855 (MltC) [XOA81153.1]
GH23+CBM50+CBM50
  ACMGG1_20010 (MltD) [XOA83064.1]
GH24
  ACMGG1_13850 [XOA78586.1]
GH31
  ACMGG1_05045 [XOA81558.1]
GH32
  ACMGG1_13520 [XOA78522.1]
  ACMGG1_02655 [XOA82925.1]
GH39
  ACMGG1_16320 [XOA79051.1]
GH63
  ACMGG1_14255 (YgjK) [XOA78663.1]
GH73
  ACMGG1_08905 (FlgJ) [XOA82261.1]
GH77
  ACMGG1_00560 (MalQ) [XOA80729.1]
GH102
  ACMGG1_03975 (MltA) [XOA81363.1]
GH103
  ACMGG1_09965 [XOA82465.1]
  ACMGG1_06110 (MltB) [XOA81748.1]
GH104
  ACMGG1_14555 [XOA78722.1]
GH123
  ACMGG1_10995 [XOA82660.1]
GH186
  ACMGG1_15080 [XOA78821.1]
GHnc
  ACMGG1_08595 [XOA82202.1]
  ACMGG1_07320 [XOA81978.1]
  ACMGG1_07845 [XOA82068.1]
GT1
  ACMGG1_21000 [XOA83075.1]
GT2
  ACMGG1_15075 (MdoH) [XOA78820.1]
  ACMGG1_09680 [XOA82411.1]
  ACMGG1_20080 (fragment) [XOA83065.1]
  ACMGG1_09285 [XOA82334.1]
  ACMGG1_09290 [XOA82335.1]
  ACMGG1_24530 [XOA80569.1]
  ACMGG1_09265 [XOA82331.1]
  ACMGG1_13110 (ArnC) [XOA78445.1]
  ACMGG1_09275 [XOA82333.1]
  ACMGG1_24490 [XOA80561.1]
  ACMGG1_16255 [XOA79040.1]
  ACMGG1_23510 (BcsA) [XOA80378.1]
GT4
  ACMGG1_24510 [XOA80565.1]
  ACMGG1_16335 [XOA79054.1]
  ACMGG1_16330 [XOA79053.1]
  ACMGG1_09270 [XOA82332.1]
  ACMGG1_16355 [XOA79058.1]
  ACMGG1_24540 [XOA80571.1]
  ACMGG1_16350 [XOA79057.1]
  ACMGG1_16250 [XOA79039.1]
  ACMGG1_24505 [XOA80564.1]
GT5
  ACMGG1_00515 (GlgA) [XOA80720.1]
GT9
  ACMGG1_24525 [XOA80568.1]
  ACMGG1_24515 (RfaQ) [XOA80566.1]
  ACMGG1_24500 [XOA80563.1]
  ACMGG1_24545 (RfaC) [XOA80572.1]
  ACMGG1_24550 (RfaF) [XOA80573.1]
  ACMGG1_07615 [XOA82030.1]
GT19
  ACMGG1_04150 (LpxB) [XOA81396.1]
GT20
  ACMGG1_21585 (fragment) [XOA80035.1]
GT26
  ACMGG1_23390 (WecG) [XOA80355.1]
GT28
  ACMGG1_20700 (MurG) [XOA79870.1]
GT30
  ACMGG1_24495 (WaaA) [XOA80562.1]
GT35
  ACMGG1_00520 (GlgP) [XOA80721.1]
  ACMGG1_00555 (MalP) [XOA80728.1]
GT51
  ACMGG1_02055 (MtgA) [XOA81010.1]
  ACMGG1_00665 (MrcA) [XOA80749.1]
  ACMGG1_03140 (MrcB) [XOA81207.1]
  ACMGG1_04050 (PbpC) [XOA81376.1]
GT56
  ACMGG1_23400 [XOA80357.1]
GT73
  ACMGG1_07605 [XOA82028.1]
GT83
  ACMGG1_13095 (ArnT) [XOA78443.1]
GT84+GH189+GH94
  ACMGG1_06680 [XOA81858.1]
GT111+GT8
  ACMGG1_16265 [XOA79041.1]
GT119
  ACMGG1_20705 (FtsW) [XOA83071.1]
  ACMGG1_18425 (MrdB) [XOA79447.1]
GT120
  ACMGG1_23395 (WzyE) [XOA80356.1]
GT121
  ACMGG1_24535 [XOA80570.1]
  ACMGG1_07610 [XOA82029.1]
GT124
  ACMGG1_09295 [XOA82336.1]
GTnc
  ACMGG1_16235 [XOA79036.1]
CE4
  ACMGG1_19965 (PuuE) [XOA79742.1]
CE9
  ACMGG1_18265 (NagA) [XOA79421.1]
CE11
  ACMGG1_20670 (LpxC) [XOA79864.1]
AA10
  ACMGG1_05645 [XOA81669.1]
CBM34+GH13
  ACMGG1_19285 (MalZ) [XOA79612.1]
CBM48+GH13
  ACMGG1_00505 (GlgX) [XOA80718.1]
  ACMGG1_00500 (GlgB) [XOA80717.1]
CBM50
  ACMGG1_22620 (ActS) [XOA80224.1]
  ACMGG1_20360 (NlpD) [XOA79804.1]
  ACMGG1_09870 (MepM) [XOA82447.1]
  ACMGG1_09530 (LysM) [XOA82381.1]
CBM50+CBM50
  ACMGG1_22420 (AmiB) [XOA80189.1]

This is Serratia sp. BNK-12.